Riboflavin metabolism - Pseudalkalibacillus nanhaiensis
KEGG pathway pnh00740
Organism: Pseudalkalibacillus nanhaiensis (Prokaryotes > Bacteria > Bacilli > Pseudalkalibacillus)
Projected from a reference pathway through KEGG orthologs, so not all of it need apply to this organism.
Only part of this genome's gene assignments is listed here.
Class: Metabolism > Metabolism of cofactors and vitamins

Reactions
  2,5-Diamino-6-(5-phospho-D-ribosylamino)pyrimidin-4(3H)-one => 5-Amino-6-(5'-phosphoribosylamino)uracil. 2,5-Diamino-6-(5-phospho-D-ribosylamino)pyrimidin-4(3H)-one + H2O <=> 5-Amino-6-(5'-phosphoribosylamino)uracil + Ammonia (R03459, EC 3.5.4.26). Catalysed by diaminohydroxyphosphoribosylaminopyrimidine deaminase / 5-amino-6-(5-phosphoribosylamino)uracil reductase: ribD (V1497_11160).
  5-Amino-6-(5'-phosphoribosylamino)uracil => 5-Amino-6-(5'-phospho-D-ribitylamino)uracil. 5-Amino-6-(5'-phospho-D-ribitylamino)uracil + NADP+ <=> 5-Amino-6-(5'-phosphoribosylamino)uracil + NADPH + H+ (R03458, EC 1.1.1.193). Catalysed by diaminohydroxyphosphoribosylaminopyrimidine deaminase / 5-amino-6-(5-phosphoribosylamino)uracil reductase: ribD.
  5-Amino-6-(1-D-ribitylamino)uracil + L-3,4-Dihydroxybutan-2-one 4-phosphate => 6,7-Dimethyl-8-(D-ribityl)lumazine. 5-Amino-6-(1-D-ribitylamino)uracil + L-3,4-Dihydroxybutan-2-one 4-phosphate <=> 6,7-Dimethyl-8-(D-ribityl)lumazine + 2 H2O + Orthophosphate (R04457, EC 2.5.1.78). Catalysed by 6,7-dimethyl-8-ribityllumazine synthase: ribE (V1497_11145).
  6,7-Dimethyl-8-(D-ribityl)lumazine => Riboflavin. 2 6,7-Dimethyl-8-(D-ribityl)lumazine <=> Riboflavin + 5-Amino-6-(1-D-ribitylamino)uracil (R00066, EC 2.5.1.9). Catalysed by riboflavin synthase: ribE (V1497_11155).

Modules complete in this genome
  Riboflavin biosynthesis, plants and bacteria, GTP => riboflavin/FMN/FAD (M00125)
